AGORA2 Parabacteroides merdae ERR2230111: Plant polysaccharide degradation
Organism: Parabacteroides merdae ERR2230111
8 reactions and 2 genes.
Reactions are grouped by the subsystem they have in other AGORA2 strains.

reaction | equation | compartment | EC | gene rule | PMID
ARABASE3epp: arabinotriose arabinosidase, periplasmatic | Arabinotriose + 2 H2O => 3 L-arabinose | periplasm | - | - | -
ARABINOGALASEepp: Arabinogalactan degradation by beta-galactosidase, endo-arabinofuranosidase and beta-glucuronidase, extracellular/periplasmatic,... <Preview truncated at 128 characters> | Larch arabinogalactan + 659 H2O => 92 L-arabinose + 552 D-Galactose + 15 D-glucuronate + 15 H+ | periplasm | - | - | -
GALS3: a-galactosidase (melibiose) | H2O + Melibiose => D-Galactose + D-glucose | cytoplasm | 3.2.1.22 | ERR2230111.contigs.RAST.CDS.592 or ERR2230111.contigs.RAST.CDS.2306 | -
STYSGH: a-galactosidase (stachyose) | H2O + Stachyose <=> D-Galactose + Raffinose | cytoplasm | 3.2.1.22 | ERR2230111.contigs.RAST.CDS.592 or ERR2230111.contigs.RAST.CDS.2306 | -
RAFGH: Raffinose galactohydrolase | H2O + Raffinose => D-Galactose + Sucrose | cytoplasm | 3.2.1.22 | ERR2230111.contigs.RAST.CDS.2306 or ERR2230111.contigs.RAST.CDS.592 | -
SUCR: sucrose hydrolyzing enzyme | H2O + Sucrose => D-Fructose + D-glucose | cytoplasm | 3.2.1.26 | - | -
LMNepp: Laminarinase (extracellular), periplasmatic | 14 H2O + laminarin (n=30 repeat units, beta -1,3 glc) => 15 Laminaribiose | periplasm | - | - | -
LMN2epp: laminaribiase (extracellular), periplasmatic | H2O + Laminaribiose => 2 D-glucose | periplasm | - | - | -